Siroheme biosynthesis in Sediminitomix flava

Class: Porphyrin-containing compound metabolism. Proteins placed by automatic annotation (unreviewed entries).

Sub-pathway: sirohydrochlorin from precorrin-2
Step 1 of 1: precorrin-2 dehydrogenase (EC 1.3.1.76). Genes: BC781_102577 (A0A315ZCI8)
  precorrin-2 + NAD(+) = sirohydrochlorin + NADH + 2 H(+) [RHEA:15613]
